AGORA2 Brachyspira aalborgi PC4597II: Arginine and proline metabolism
Organism: Brachyspira aalborgi PC4597II
13 reactions and 13 genes.

- 5-Deoxyadenosine + Water => 5-deoxyribose + Adenine in the cytosol. 5-deoxyadenosine nuclosidase, no gene assigned.
- N(2)-acetyl-L-ornithine + 2-Oxoglutarate <=> 2-acetamido-5-oxopentanoate + L-glutamate in the cytosol. acetylornithine transaminase (EC 2.6.1.11), encoded by Brachyspira_aalborgi_PC4597II__.RAST.CDS.163.
- ATP + L-glutamate => ADP + L-Glutamate 5-phosphate in the cytosol. glutamate 5-kinase (EC 2.7.2.11), encoded by Brachyspira_aalborgi_PC4597II__.RAST.CDS.2305.
- L-Glutamate 5-phosphate + proton + Nicotinamide adenine dinucleotide phosphate - reduced <=> L-Glutamate 5-semialdehyde + Nicotinamide adenine dinucleotide phosphate + hydrogenphosphate in the cytosol. Glutamate-5-semialdehyde dehydrogenase, reversible (EC 1.2.1.41), encoded by Brachyspira_aalborgi_PC4597II__.RAST.CDS.59.
- N(2)-acetyl-L-ornithine + L-glutamate <=> N-acetyl-L-glutamate(2-) + Ornithine in the cytosol. ornithine transacetylase (EC 2.3.1.35), encoded by Brachyspira_aalborgi_PC4597II__.RAST.CDS.1580 or Brachyspira_aalborgi_PC4597II__.RAST.CDS.165.
- N-acetyl-L-glutamate(2-) + ATP => N-acetyl-L-gamma-glutamyl phosphate(3-) + ADP in the cytosol. acetylglutamate kinase (EC 2.7.2.8), encoded by Brachyspira_aalborgi_PC4597II__.RAST.CDS.164.
- 2-Oxoglutarate + erythro-4-hydroxy-L-glutamate(1-) => 4-hydroxy-2-oxoglutarate(2-) + L-glutamate in the cytosol. L-Erythro-4-Hydroxyglutamate:2-Oxoglutarate Aminotransferase (EC 2.6.1.1), encoded by Brachyspira_aalborgi_PC4597II__.RAST.CDS.2524 or Brachyspira_aalborgi_PC4597II__.RAST.CDS.1973.
- 4-hydroxy-2-oxoglutarate(2-) <=> glyoxylate + Pyruvate in the cytosol. 2-dehydro-3-deoxy-phosphogluconate aldolase (EC 4.1.2.14), encoded by Brachyspira_aalborgi_PC4597II__.RAST.CDS.27 and Brachyspira_aalborgi_PC4597II__.RAST.CDS.27.
- 5-Methylthioadenosine + Water => 5-Methylthio-D-ribose + Adenine in the cytosol. methylthioadenosine nucleosidase (EC 3.2.2.16), encoded by Brachyspira_aalborgi_PC4597II__.RAST.CDS.1001 and Brachyspira_aalborgi_PC4597II__.RAST.CDS.1001.
- 5-Methylthio-D-ribose + ATP => 5-Methylthio-5-deoxy-D-ribose 1-phosphate + ADP + proton in the cytosol. 5-methylthioribose kinase (EC 2.7.1.100), encoded by Brachyspira_aalborgi_PC4597II__.RAST.CDS.66.
- 5-Methylthio-5-deoxy-D-ribose 1-phosphate <=> 5-Methylthio-5-deoxy-D-ribulose 1-phosphate in the cytosol. 5-Methylthioribose-1-Phosphate Isomerase (EC 5.3.1.23), encoded by Brachyspira_aalborgi_PC4597II__.RAST.CDS.64.
- Nicotinamide adenine dinucleotide phosphate + L-proline <=> 1-Pyrroline-5-carboxylate + 2 proton + Nicotinamide adenine dinucleotide phosphate - reduced in the cytosol. L-ProlineNADP+ 5-oxidoreductase (EC 1.5.1.2), encoded by Brachyspira_aalborgi_PC4597II__.RAST.CDS.276.
- Nicotinamide adenine dinucleotide + L-proline => 1-Pyrroline-5-carboxylate + 2 proton + Nicotinamide adenine dinucleotide - reduced in the cytosol. L-ProlineNAD+ 5-Oxidoreductase (EC 1.5.1.2, 1.5.99.8), encoded by Brachyspira_aalborgi_PC4597II__.RAST.CDS.276.

Genes: Brachyspira_aalborgi_PC4597II__.RAST.CDS.164, Brachyspira_aalborgi_PC4597II__.RAST.CDS.163, Brachyspira_aalborgi_PC4597II__.RAST.CDS.27, Brachyspira_aalborgi_PC4597II__.RAST.CDS.2524, Brachyspira_aalborgi_PC4597II__.RAST.CDS.1973, Brachyspira_aalborgi_PC4597II__.RAST.CDS.59, Brachyspira_aalborgi_PC4597II__.RAST.CDS.2305, Brachyspira_aalborgi_PC4597II__.RAST.CDS.1001, Brachyspira_aalborgi_PC4597II__.RAST.CDS.64, Brachyspira_aalborgi_PC4597II__.RAST.CDS.66, Brachyspira_aalborgi_PC4597II__.RAST.CDS.1580, Brachyspira_aalborgi_PC4597II__.RAST.CDS.165, Brachyspira_aalborgi_PC4597II__.RAST.CDS.276